# beta-Alanine metabolism - Sutterella megalosphaeroides
KEGG pathway sutt00410
Organism: Sutterella megalosphaeroides (Prokaryotes > Bacteria > Betaproteobacteria > Sutterella)
Projected from a reference pathway through KEGG orthologs, so not all of it need apply to this organism.
Only part of this genome's gene assignments is listed here.
Class: Metabolism > Metabolism of other amino acids

[Reactions]
3-Ureidopropionate <=> beta-Alanine. 3-Ureidopropionate + H2O <=> beta-Alanine + CO2 + Ammonia (R00905, EC 3.5.1.6). Catalysed by beta-ureidopropionase / N-carbamoyl-L-amino-acid hydrolase: SUTMEG_20840.
3-Aminopropanal => beta-Alanine. 3-Aminopropanal + NAD+ + H2O <=> beta-Alanine + NADH + H+ (R00904, EC 1.2.1.3). Catalysed by aldehyde dehydrogenase (NAD+): SUTMEG_12740.
4-Aminobutyraldehyde => 4-Aminobutanoate. 4-Aminobutyraldehyde + NAD+ + H2O <=> 4-Aminobutanoate + NADH + H+ (R02549, EC 1.2.1.3). Catalysed by aldehyde dehydrogenase (NAD+): SUTMEG_12740.
